Organism: Bordetella trematum. Proteins placed by automatic annotation (unreviewed entries).

Sub-pathway: IMP from 5-formamido-1-(5-phospho-D-ribosyl)imidazole-4-carboxamide
Step 1 of 1: IMP cyclohydrolase (EC 3.5.4.10); phosphoribosylaminoimidazolecarboxamide formyltransferase (EC 2.1.2.3). Genes: purH (SAMEA3906487_00362, A0A157KZX9)
  IMP + H2O = 5-formamido-1-(5-phospho-D-ribosyl)imidazole-4-carboxamide [RHEA:18445]
  (6R)-10-formyltetrahydrofolate + 5-amino-1-(5-phospho-beta-D-ribosyl)imidazole-4-carboxamide = 5-formamido-1-(5-phospho-D-ribosyl)imidazole-4-carboxamide + (6S)-5,6,7,8-tetrahydrofolate [RHEA:22192]

Sub-pathway: N(1)-(5-phospho-D-ribosyl)glycinamide from 5-phospho-alpha-D-ribose 1-diphosphate
Step 1 of 2: amidophosphoribosyltransferase (EC 2.4.2.14). Genes: purF (SAMEA3906487_03422, A0A157MQQ8)
  5-phospho-beta-D-ribosylamine + L-glutamate + diphosphate = 5-phospho-alpha-D-ribose 1-diphosphate + L-glutamine + H2O [RHEA:14905]
Step 2 of 2: phosphoribosylamine--glycine ligase (EC 6.3.4.13). Genes: purD (SAMEA3906487_03037, A0A157SNL1)
  5-phospho-beta-D-ribosylamine + glycine + ATP = N(1)-(5-phospho-beta-D-ribosyl)glycinamide + ADP + phosphate + H(+) [RHEA:17453]

Sub-pathway: N(2)-formyl-N(1)-(5-phospho-D-ribosyl)glycinamide from N(1)-(5-phospho-D-ribosyl)glycinamide (10-formyl THF route)
Step 1 of 1: phosphoribosylglycinamide formyltransferase 1 (EC 2.1.2.2). Genes: purN (SAMEA3906487_02752, A0A157SM72)
  N(1)-(5-phospho-beta-D-ribosyl)glycinamide + (6R)-10-formyltetrahydrofolate = N(2)-formyl-N(1)-(5-phospho-beta-D-ribosyl)glycinamide + (6S)-5,6,7,8-tetrahydrofolate + H(+) [RHEA:15053]

Sub-pathway: N(2)-formyl-N(1)-(5-phospho-D-ribosyl)glycinamide from N(1)-(5-phospho-D-ribosyl)glycinamide (formate route)
Step 1 of 1: phosphoribosylglycinamide formyltransferase 2 (EC 6.3.1.21). Genes: purT (SAMEA3906487_00861, A0A157RFP5)
  N(1)-(5-phospho-beta-D-ribosyl)glycinamide + formate + ATP = N(2)-formyl-N(1)-(5-phospho-beta-D-ribosyl)glycinamide + ADP + phosphate + H(+) [RHEA:24829]

Sub-pathway: 5-amino-1-(5-phospho-D-ribosyl)imidazole from N(2)-formyl-N(1)-(5-phospho-D-ribosyl)glycinamide
Step 1 of 2: phosphoribosylformylglycinamidine synthase (EC 6.3.5.3). Genes: purL (SAMEA3906487_02827, A0A157RXW7)
  N(2)-formyl-N(1)-(5-phospho-beta-D-ribosyl)glycinamide + L-glutamine + ATP + H2O = 2-formamido-N(1)-(5-O-phospho-beta-D-ribosyl)acetamidine + L-glutamate + ADP + phosphate + H(+) [RHEA:17129]
Step 2 of 2: phosphoribosylformylglycinamidine cyclo-ligase (EC 6.3.3.1). Genes: purG (SAMEA3906487_00426, A0A157RK71)
  2-formamido-N(1)-(5-O-phospho-beta-D-ribosyl)acetamidine + ATP = 5-amino-1-(5-phospho-beta-D-ribosyl)imidazole + ADP + phosphate + H(+) [RHEA:23032]

Sub-pathway: 5-amino-1-(5-phospho-D-ribosyl)imidazole-4-carboxylate from 5-amino-1-(5-phospho-D-ribosyl)imidazole (N5-CAIR route)
Step 1 of 2: 5-(carboxyamino)imidazole ribonucleotide synthase (EC 6.3.4.18). Genes: purK (SAMEA3906487_02215, A0A157SJ73)
  5-amino-1-(5-phospho-beta-D-ribosyl)imidazole + hydrogencarbonate + ATP = 5-carboxyamino-1-(5-phospho-D-ribosyl)imidazole + ADP + phosphate + 2 H(+) [RHEA:19317]
Step 2 of 2: 5-(carboxyamino)imidazole ribonucleotide mutase (EC 5.4.99.18). Genes: purE (SAMEA3906487_02214, A0A157NYK2)
  5-carboxyamino-1-(5-phospho-D-ribosyl)imidazole + H(+) = 5-amino-1-(5-phospho-D-ribosyl)imidazole-4-carboxylate [RHEA:13193]

Sub-pathway: 5-amino-1-(5-phospho-D-ribosyl)imidazole-4-carboxamide from 5-amino-1-(5-phospho-D-ribosyl)imidazole-4-carboxylate
Step 1 of 2: phosphoribosylaminoimidazolesuccinocarboxamide synthase (EC 6.3.2.6). Genes: purC (SAMEA3906487_02213, A0A157NSN3)
  5-amino-1-(5-phospho-D-ribosyl)imidazole-4-carboxylate + L-aspartate + ATP = (2S)-2-[5-amino-1-(5-phospho-beta-D-ribosyl)imidazole-4-carboxamido]succinate + ADP + phosphate + 2 H(+) [RHEA:22628]
Step 2 of 2: adenylosuccinate lyase (EC 4.3.2.2). Genes: purB (SAMEA3906487_03699, A0A157NY18)
  (2S)-2-[5-amino-1-(5-phospho-beta-D-ribosyl)imidazole-4-carboxamido]succinate = 5-amino-1-(5-phospho-beta-D-ribosyl)imidazole-4-carboxamide + fumarate [RHEA:23920]
  N(6)-(1,2-dicarboxyethyl)-AMP = fumarate + AMP [RHEA:16853]

Sub-pathway: formate from 10-formyl-5,6,7,8-tetrahydrofolate
Step 1 of 1: formyltetrahydrofolate deformylase (EC 3.5.1.10). Genes: purU (SAMEA3906487_00409, A0A157S930)
  (6R)-10-formyltetrahydrofolate + H2O = (6S)-5,6,7,8-tetrahydrofolate + formate + H(+) [RHEA:19833]

Pathway: IMP biosynthesis via de novo pathway (purine metabolism) in Bordetella trematum.
